Organism: Phytophthora fragariae. Proteins placed by automatic annotation (unreviewed entries).

Other members. Genes: PF005_g13696 (A0A6A3EP91), PF005_g21267 (A0A6A3R0L5)

Pathway: biotin biosynthesis (cofactor biosynthesis) in Phytophthora fragariae.
